# Photosynthesis > photophosphorylation > chlororespiration > NADH dehydrogenase-like (NDH) complex > electron donor-binding subcomplex E

Organism: Oryza sativa Kitaake
Source: MapMan bin assignment (PLAZA 5.0)

Photosynthesis > photophosphorylation > chlororespiration > NADH dehydrogenase-like (NDH) complex > electron donor-binding subcomplex E > component NdhS (1):
- OsKitaake07g062800

Photosynthesis > photophosphorylation > chlororespiration > NADH dehydrogenase-like (NDH) complex > electron donor-binding subcomplex E > component NdhT (1):
OsKitaake11g074200

Photosynthesis > photophosphorylation > chlororespiration > NADH dehydrogenase-like (NDH) complex > electron donor-binding subcomplex E > component NdhU (1):
OsKitaake12g135700

Photosynthesis > photophosphorylation > chlororespiration > NADH dehydrogenase-like (NDH) complex > electron donor-binding subcomplex E > component NdhV (1):
OsKitaake07g224200

Identifier: 1.1.8.1.5
Parent bin: Photosynthesis > photophosphorylation > chlororespiration > NADH dehydrogenase-like (NDH) complex
Child terms with annotated genes: Photosynthesis > photophosphorylation > chlororespiration > NADH dehydrogenase-like (NDH) complex > electron donor-binding subcomplex E > component NdhS (1); Photosynthesis > photophosphorylation > chlororespiration > NADH dehydrogenase-like (NDH) complex > electron donor-binding subcomplex E > component NdhT (1); Photosynthesis > photophosphorylation > chlororespiration > NADH dehydrogenase-like (NDH) complex > electron donor-binding subcomplex E > component NdhU (1); Photosynthesis > photophosphorylation > chlororespiration > NADH dehydrogenase-like (NDH) complex > electron donor-binding subcomplex E > component NdhV (1)
